Organism: Aureibaculum algae. Proteins placed by automatic annotation (unreviewed entries).

Sub-pathway: sn-glycerol 3-phosphate from glycerol
Step 1 of 1: glycerol kinase (EC 2.7.1.30). Genes: glpK (FF125_00020, A0A5B7TP11)
  glycerol + ATP = sn-glycerol 3-phosphate + ADP + H(+) [RHEA:21644]

Pathway: glycerol degradation via glycerol kinase pathway (polyol metabolism) in Aureibaculum algae.
